Organism: Thermosediminibacter oceani DSM 16646. Proteins placed by automatic annotation (unreviewed entries).

Sub-pathway: NH(3) and pyruvate from L-alanine
Step 1 of 1: alanine dehydrogenase (EC 1.4.1.1). Genes: Toce_1453 (D9RXY1)
  L-alanine + NAD(+) + H2O = pyruvate + NH4(+) + NADH + H(+) [RHEA:18405]

Pathway: L-alanine degradation via dehydrogenase pathway (amino-acid degradation) in Thermosediminibacter oceani DSM 16646.
